Glycogen biosynthesis in Polystyrenella longa

Class: Glycan biosynthesis. Proteins placed by automatic annotation (unreviewed entries).

Member: glucose-1-phosphate adenylyltransferase (EC 2.7.7.27). Genes: glgC_2 (Pla110_30930, A0A518CQ44)
  alpha-D-glucose 1-phosphate + ATP + H(+) = ADP-alpha-D-glucose + diphosphate [RHEA:12120]
Member: starch synthase (EC 2.4.1.21). Genes: glgA (Pla110_05540, A0A518CHZ3)
  [(1->4)-alpha-D-glucosyl](n) + ADP-alpha-D-glucose = [(1->4)-alpha-D-glucosyl](n+1) + ADP + H(+) [RHEA:18189]
Other members. Genes: glgC_1 (Pla110_05480, A0A518CI43), glgB_2 (Pla110_30850, A0A518CQ76)
